Fatty Acid Oxidation (Myristate) (PW380721)

Organism: Acinetobacter junii SH205
Category: Metabolic
Propagated by homology from PW001021

Description
Fatty acid oxidation is also known as beta-oxidation. Fatty acids are an important energy source because they are anhydrous and can be reduced. Fatty acids are good sources of energy as they yield more energy than carbohydrates. The fatty acid oxidation pathway degrades fatty acids into acetyl-CoA under anaerobic and aerobic conditions. Enzymes of this pathway can process short and long chain fatty acids. The first step in the pathway is the conversion of acyl-CoA to enoyl-CoA. The pathway continues in a cycle, each turn removing two carbon atoms from the input acyl-CoA to produce acetyl-CoA. Each turn also produces NADH.

Reactions among these elements
1. Tetradecanoyl-CoA  + Hydrogen Ion + an oxidized electron-transfer flavoprotein  => Reduced electron-transfer flavoprotein + (2E)-Tetradecenoyl-CoA
2. (2E)-Tetradecenoyl-CoA => Water + 3-Hydroxytetradecanoyl-CoA; catalyst: enoyl-CoA hydratase
3. 3-Hydroxytetradecanoyl-CoA + NAD => NADH + Hydrogen Ion + 3-Oxotetradecanoyl-CoA; catalyst: enoyl-CoA hydratase

Proteins
Long-chain-fatty-acid--CoA ligase; acetyl-CoA C-acetyltransferase; 3-ketoacyl-CoA thiolase; Enoyl-CoA Hydratase

Genes in the diagram
HMPREF0026_01494, fadD, HMPREF0026_00663, fadA, fadB, HMPREF0026_00121

Compounds and other labels in the diagram
(2E)-Tetradecenoyl-CoA; 3-Hydroxytetradecanoyl-CoA; 3-Oxotetradecanoyl-CoA; Acetyl-CoA; Adenosine monophosphate; Adenosine triphosphate; an oxidized electron-transfer flavoprotein ; Coenzyme A; Fatty acid; Hydrogen Ion; Lauroyl-CoA; Myristic acid; NAD; NADH; Protein; Reduced electron-transfer flavoprotein; Tetradecanoyl-CoA ; Water